Cell cycle > mitosis and meiosis > meiotic recombination > meiotic double strand break processing > MRE11-RAD50-NBS1 (MRN) complex > MRE11 component
Arabidopsis thaliana, MapMan bin assignment (Mercator4 X4, Ensembl Plants 39)

Identifier: 13.3.6.3.1.1
Parent bin: Cell cycle > mitosis and meiosis > meiotic recombination > meiotic double strand break processing > MRE11-RAD50-NBS1 (MRN) complex

Genes assigned to this bin (1):
- MRE11 (DNA repair and meiosis protein (Mre11))
